Organism: Coffea canephora
Source: MapMan bin assignment (PLAZA 5.0)

Subgroup 1 (1):
Cc06_g15640

ABC1-type kinase (2):
Cc01_g21730, Cc01_g21720

Subgroup 3 (1):
Cc06_g12460

MapMan bin: Coenzyme metabolism > prenylquinone biosynthesis > accessory protein activities
Identifier: 7.8.5
Parent bin: Coenzyme metabolism > prenylquinone biosynthesis
Child terms with annotated genes: Coenzyme metabolism > prenylquinone biosynthesis > accessory protein activities > accessory protein (COQ4) (1); Coenzyme metabolism > prenylquinone biosynthesis > accessory protein activities > ABC1-type kinase (COQ8) (2); Coenzyme metabolism > prenylquinone biosynthesis > accessory protein activities > accessory protein (COQ9) (1)
